Organism: Canis lupus familiaris

Receptors in cell-cell communication lists:
ICAM1 (Intercellular adhesion molecule 1): listed by ConnectomeDB2025; inferred from the human pair; PMID 22866263

Ligand: MUC1